Cell cycle organisation > DNA replication > elongation > DNA-tracking platform > PCNA sliding clamp loader complex
Triticum aestivum, MapMan bin assignment (PLAZA 5.0)

Identifier: 13.2.3.4.2
Parent bin: Cell cycle organisation > DNA replication > elongation > DNA-tracking platform
Child terms with annotated genes: Cell cycle organisation > DNA replication > elongation > DNA-tracking platform > PCNA sliding clamp loader complex > component RFC1 (3); Cell cycle organisation > DNA replication > elongation > DNA-tracking platform > PCNA sliding clamp loader complex > component RFC2 (2); Cell cycle organisation > DNA replication > elongation > DNA-tracking platform > PCNA sliding clamp loader complex > component RFC3 (3); Cell cycle organisation > DNA replication > elongation > DNA-tracking platform > PCNA sliding clamp loader complex > component RFC4 (3); Cell cycle organisation > DNA replication > elongation > DNA-tracking platform > PCNA sliding clamp loader complex > component RFC5 (4)

Cell cycle organisation > DNA replication > elongation > DNA-tracking platform > PCNA sliding clamp loader complex > component RFC1 (3):
LOC123148292 LOC123162978 LOC123170123

Cell cycle organisation > DNA replication > elongation > DNA-tracking platform > PCNA sliding clamp loader complex > component RFC2 (2):
LOC123046277 LOC123190036

Cell cycle organisation > DNA replication > elongation > DNA-tracking platform > PCNA sliding clamp loader complex > component RFC3 (3):
LOC123105353, LOC123113618, LOC123123140

Cell cycle organisation > DNA replication > elongation > DNA-tracking platform > PCNA sliding clamp loader complex > component RFC4 (3):
LOC123102840, LOC123111058, LOC123120069

Cell cycle organisation > DNA replication > elongation > DNA-tracking platform > PCNA sliding clamp loader complex > component RFC5 (4):
LOC123054412, LOC123128495, LOC123138373, LOC123145624
